A KEGG organism pathway
Organism: Malurus melanocephalus (red-backed fairy wren) (Eukaryotes > Animals > Birds > Passeriformes)
The steps and any description are KEGG's general ones. This genome's genes are matched to them by orthology.

## Genes
COL1A2 (130576190): collagen alpha-2(I) chain isoform X1 [K06236]
130587442: collagen alpha-1(I) chain [K06236]
COL3A1 (130583546): collagen alpha-1(III) chain [K19720]
COL5A1 (130576722): LOW QUALITY PROTEIN: collagen alpha-1(V) chain [K19721]
COL11A1 (130572550): collagen alpha-1(XI) chain isoform X1 [K19721]
COL27A1 (130582942): collagen alpha-1(XXVII) chain [K19721]
COL24A1 (130578428): collagen alpha-1(XXIV) chain [K19721]
130578498: collagen alpha-1(XXVII) chain-like [K19721]
COL5A2 (130583549): collagen alpha-2(V) chain isoform X1 [K19721]
COL9A1 (130575033): collagen alpha-1(IX) chain [K08131]
COL9A3 (130580677): collagen alpha-3(IX) chain [K08131]
DCN (130581037): decorin [K04660]
130585839: versican core protein-like isoform X1 [K06793]
COL6A2 (130580874): collagen alpha-2(VI) chain [K06238]
COL6A1 (130580881): collagen alpha-1(VI) chain [K06238]
COL6A3 (130588893): collagen alpha-3(VI) chain isoform X1 [K06238]
COL6A6 (130577408): collagen alpha-6(VI) chain [K06238]
THBS1 (130578754): thrombospondin-1 [K16857]
COMP (130585359): LOW QUALITY PROTEIN: cartilage oligomeric matrix protein [K04659]
130587939: thrombospondin-4-like [K04659]
THBS4 (130572281): thrombospondin-4 [K04659]
THBS2 (130577928): thrombospondin-2 isoform X1 [K04659]
THBS3 (130584668): thrombospondin-3 [K04659]
FBN1 (130575769): fibrillin-1 [K06825]
FBN2 (130580623): fibrillin-2 isoform X1 [K23342]
COL4A2 (130588989): collagen alpha-2(IV) chain [K06237]
COL4A1 (130589010): collagen alpha-1(IV) chain [K06237]
COL4A6 (130573322): collagen alpha-6(IV) chain [K06237]
COL4A5 (130573324): collagen alpha-5(IV) chain [K06237]
COL4A3 (130573974): collagen alpha-3(IV) chain [K06237]
COL4A4 (130573989): collagen alpha-4(IV) chain [K06237]
FBLN1 (130583170): fibulin-1 isoform X1 [K17307]
FBLN2 (130583644): fibulin-2 [K17307]
HSPG2 (130581834): basement membrane-specific heparan sulfate proteoglycan core protein [K06255]
130585677: nidogen-2-like [K06826]
NID1 (130588791): nidogen-1 [K06826]
FN1 (130588885): fibronectin isoform X1 [K05717]
SDC1 (130589210): syndecan-1 [K06257]
SDC2 (130573667): syndecan-2 [K16336]
SDC3 (130586931): syndecan-3 [K16337]
SDC4 (130580707): syndecan-4 [K16338]
DSG2 (130572936): desmoglein-2 [K07597]
PKP2 (130582835): plakophilin-2 [K12642]
JUP (130585417): junction plakoglobin [K10056]
DSP (130575311): desmoplakin isoform X1 [K10381]
VIM (130583793): vimentin [K07606]
DES (130574402): desmin [K07610]
LAMA2 (130572629): laminin subunit alpha-2 [K05637]
LAMA1 (130583655): laminin subunit alpha-1 [K05637]
ITGA1 (130585050): integrin alpha-1 [K06480]
ITGA2 (130585879): integrin alpha-2 [K06481]
ITGA2B (130583667): integrin alpha-IIb [K06476]
ITGA4 (130572214): integrin alpha-4 [K06483]
ITGA6 (130572168): integrin alpha-6 isoform X1 [K06485]
ITGA8 (130583724): integrin alpha-8 [K06584]
ITGA9 (130579397): integrin alpha-9 isoform X1 [K06585]
ITGA10 (130585329): integrin alpha-10 [K06586]
ITGA11 (130577122): integrin alpha-11 [K06587]
ITGAV (130583831): integrin alpha-V [K06487]
ITGB1 (130579596): integrin beta-1 isoform X1 [K05719]
ITGB3 (130583463): integrin beta-3 isoform X1 [K06493]
ITGB4 (130582604): integrin beta-4 [K06525]
ITGB5 (130574996): integrin beta-5 [K06588]
ITGB6 (130574417): integrin beta-6 [K06589]
ITGB8 (130576738): integrin beta-8 [K06591]
TLN2 (130575020): talin-2 [K06271]
TLN1 (130575588): talin-1 isoform X1 [K06271]
VCL (130583844): vinculin isoform X1 [K05700]
ACTN2 (130581399): alpha-actinin-2 isoform X1 [K21073]
130575083: actin, cytoplasmic type 5 [K05692]
ACTB (130575713): actin, cytoplasmic 1 [K05692]
ACTG1 (130583706): actin, cytoplasmic 2 [K05692]
ACTG2 (130584216): actin, gamma-enteric smooth muscle [K12315]
DAG1 (130574687): dystroglycan 1 [K06265]
SGCE (130576192): epsilon-sarcoglycan isoform X1 [K27061]
SGCB (130573937): beta-sarcoglycan [K12566]
SGCD (130581265): delta-sarcoglycan isoform X1 [K12563]
SGCG (130573909): gamma-sarcoglycan [K12564]
SGCZ (130579376): LOW QUALITY PROTEIN: zeta-sarcoglycan [K27062]
SSPN (130576120): sarcospan [K22194]
SNTA1 (130581199): alpha-1-syntrophin [K24063]
SNTB1 (130574695): beta-1-syntrophin [K24064]
SNTB2 (130584786): LOW QUALITY PROTEIN: beta-2-syntrophin [K24064]
DTNA (130572946): dystrobrevin alpha isoform X1 [K26998]
130585770: filamin-C-like [K27393]
ATP1A1 (130579456): sodium/potassium-transporting ATPase subunit alpha-1 [K01539; EC 7.2.2.13]
ATP1B1 (130572475): sodium/potassium-transporting ATPase subunit beta-1 [K01540]
ATP1B4 (130573279): protein ATP1B4 [K01540]
ATP1B3 (130574007): sodium/potassium-transporting ATPase subunit beta-3 [K01540]
ANK3 (130574882): ankyrin-3 isoform X1 [K09259]
SPTAN1 (130578486): spectrin alpha chain, non-erythrocytic 1 [K06114]
SPTBN1 (130583025): spectrin beta chain, non-erythrocytic 1 isoform X1 [K06115]
SPTBN5 (130573425): spectrin beta chain, non-erythrocytic 5 [K06115]
CSRP3 (130577538): cysteine and glycine-rich protein 3 [K09377]
CSRP1 (130578373): cysteine and glycine-rich protein 1 [K09377]
CSRP2 (130583980): cysteine and glycine-rich protein 2 [K09377]
130580862: LOW QUALITY PROTEIN: myosin-3-like [K24220]
130580864: myosin heavy chain, skeletal muscle, adult-like [K24220]
130580866: myosin-7-like [K24220]
130586342: myosin-13 [K24220]
130586526: myosin heavy chain, skeletal muscle, adult-like [K24220]
MYH15 (130578091): myosin-15 [K24220]
MYH7B (130583568): myosin-7B [K24220]
130576258: myosin-7-like [K17751]
130576259: LOW QUALITY PROTEIN: myosin-6-like [K17751]
130587233: myosin-6-like [K17751]
MYH9 (130586572): myosin-9 [K10352]
MYH10 (130583848): myosin-10 [K10352]
MYH11 (130574236): myosin-11 isoform X1 [K10352]
MYL1 (130588854): myosin light chain 1/3, skeletal muscle isoform isoform X1 [K05738]
MYL3 (130574542): myosin light chain 3 [K12749]
130582470: myosin light chain, embryonic [K12750]
MYL2 (130580364): myosin regulatory light chain 2, ventricular/cardiac muscle isoform [K10351]
MYL9 (130579696): myosin regulatory light polypeptide 9 [K12755]
130588181: myosin regulatory light chain 11-like [K12758]
MYBPC1 (130584519): myosin-binding protein C, slow-type [K12557]
MYBPC3 (130572362): myosin-binding protein C, cardiac-type [K12568]
MYBPH (130578352): myosin-binding protein H [K24494]
ACTA1 (130574910): actin, alpha skeletal muscle [K10354]
130580012: actin, alpha cardiac muscle 1 [K12314]
TNNC1 (130578588): troponin C, slow skeletal and cardiac muscles [K05865]
TNNI1 (130578371): troponin I, slow skeletal muscle isoform X1 [K10371]
TNNC2 (130573513): troponin C, skeletal muscle [K12042]
TNNI2 (130577073): troponin I, fast skeletal muscle [K12043]
TNNT3 (130577061): troponin T, fast skeletal muscle [K12046]
TNNT2 (130578376): troponin T, cardiac muscle [K12045]
TPM1 (130575024): tropomyosin alpha-1 chain isoform X1 [K10373]
TPM2 (130575586): tropomyosin beta chain isoform X1 [K10374]
TPM3 (130583204): tropomyosin alpha-3 chain isoform X1 [K09290]
TPM4 (130586221): tropomyosin alpha-4 chain isoform X1 [K10375]
130572206: titin-like [K12567; EC 2.7.11.1]
MYOT (130577965): myotilin [K19875]
TCAP (130586329): telethonin [K19879]
SYNPO2 (130583919): synaptopodin-2 [K24066]
MYOZ2 (130583918): myozenin-2 [K26050]
MYOZ3 (130579373): myozenin-3 [K26050]
MYOZ1 (130579904): myozenin-1 [K26050]
PDLIM3 (130575954): PDZ and LIM domain protein 3 isoform X1 [K23353]
PDLIM4 (130583963): PDZ and LIM domain protein 4 [K23353]
PDLIM2 (130584546): PDZ and LIM domain protein 2 [K23353]
PDLIM1 (130579897): PDZ and LIM domain protein 1 [K23353]
CAPZA2 (130589229): F-actin-capping protein subunit alpha-2 [K10364]
CAPZA1 (130584574): F-actin-capping protein subunit alpha-1 [K10364]
CAPZB (130584764): F-actin-capping protein subunit beta isoform X1 [K10365]
XIRP1 (130573165): xin actin-binding repeat-containing protein 1 [K27381]
NRAP (130575967): nebulin-related-anchoring protein [K24421]
MYPN (130580376): myopalladin [K22028]
PDLIM7 (130580799): PDZ and LIM domain protein 7 [K19867]
LDB3 (130576616): LIM domain-binding protein 3 isoform X1 [K19867]
PDLIM5 (130573826): PDZ and LIM domain protein 5 isoform X1 [K19867]
130575749: tropomodulin-3-like [K10370]
130575750: tropomodulin-2 [K10370]
130587579: tropomodulin-4-like [K10370]
TMOD1 (130577578): tropomodulin-1 isoform X1 [K10370]
ZYX (130574809): zyxin isoform X1 [K06273]
FHL1 (130580458): four and a half LIM domains protein 1 isoform X1 [K14365]
FHL2 (130575539): four and a half LIM domains protein 2 [K14380]
FHL3 (130584060): four and a half LIM domains protein 3 [K24414]
LMOD2 (130580837): leiomodin-2 [K22030]
LMOD1 (130578326): leiomodin-1 [K22030]
LMOD3 (130573731): leiomodin-3 [K22030]
ANKRD1 (130576352): ankyrin repeat domain-containing protein 1 [K21433]
ANKRD2 (130582059): LOW QUALITY PROTEIN: ankyrin repeat domain-containing protein 2 [K21434]
130586866: formin-like protein 2 [K23957]
FMNL1 (130583659): formin-like protein 1 [K23957]
DAAM2 (130576377): disheveled-associated activator of morphogenesis 2 isoform X1 [K04512]
DAAM1 (130582502): disheveled-associated activator of morphogenesis 1 [K04512]
130583911: protein diaphanous homolog 2-like [K05741]
DIAPH3 (130577461): protein diaphanous homolog 3 [K05745]
FMN2 (130572338): formin-2 isoform X1 [K02184]
MYOM2 (130577025): myomesin-2 [K24495]
MYOM1 (130572889): myomesin-1 isoform X1 [K24495]
MYOM3 (130584008): myomesin-3 [K24495]
ENO1 (130579297): alpha-enolase [K01689; EC 4.2.1.11]
ENO2 (130574789): gamma-enolase isoform X1 [K01689; EC 4.2.1.11]
ANK2 (130583142): ankyrin-2 [K09255]
130587731: creatine kinase M-type-like [K27382; EC 2.7.3.2]
TRIM55 (130581904): tripartite motif-containing protein 55 isoform X1 [K10654]
TRIM63 (130583293): E3 ubiquitin-protein ligase TRIM63 [K10655; EC 2.3.2.27]
AMPD3 (130575673): AMP deaminase 3 isoform X1 [K01490; EC 3.5.4.6]
AMPD1 (130578836): AMP deaminase 1 [K01490; EC 3.5.4.6]
AMPD2 (130578878): AMP deaminase 2 isoform X1 [K01490; EC 3.5.4.6]
OBSCN (130576319): obscurin [K17531; EC 2.7.11.1]
CAPN3 (130573546): calpain-3 isoform X1 [K08573; EC 3.4.22.54]
PLEC (130587230): plectin [K10388]
SYNE3 (130583540): nesprin-3 isoform X1 [K21761]
130579258: nesprin-1-like [K19326]
SYNE2 (130584039): nesprin-2 isoform X1 [K19346]
SUN2 (130587544): SUN domain-containing protein 2 [K19347]
SUN1 (130583119): SUN domain-containing protein 1 isoform X1 [K19347]
TMEM43 (130589112): transmembrane protein 43 [K27488]
LBR (130583043): delta(14)-sterol reductase LBR isoform X1 [K19532; EC 1.3.1.70]
LMNA (130583206): lamin [K12641]
LMNB1 (130580633): lamin-B1 [K07611]
130583002: lamin-L(III)-like isoform X1 [K07611]
LMNB2 (130579788): lamin-B2 [K07611]

Name of this pathway: Cytoskeleton in muscle cells - Malurus melanocephalus (red-backed fairy wren)
KEGG pathway mmea04820
Class: Cellular Processes > Cell motility
